Streptomycin biosynthesis - Luteibacter aegosomaticola
KEGG pathway laes00521
Organism: Luteibacter aegosomaticola (Prokaryotes > Bacteria > other Gammaproteobacteria > Luteibacter)
Genes are placed on KEGG's reference pathway by orthology. The organism may not use every step.
Class: Metabolism > Biosynthesis of other secondary metabolites

Streptomycin is an aminocyclitol-aminoglycoside antibiotic produced by Streptomyces griseus. Streptomycin consists of aminocyclitol (streptidine), 6-deoxyhexose (streptose), and N-methyl-L-glucosamine moieties, which are formed by independent biosynthetic pathways. All of the moieties are derived from D-glucose. The streptidine moiety is synthesized via myo-inositol, which is then oxidized at C-1 and transaminated to give scyllo-inosamine. After phosphorylation, the compound is transamidinated by arginine. The same procedure is repeated at the C-3 position. The streptose moiety is made from D-glucose via a dTDP-glucose pathway. The exact biosynthetic route for the N-methyl-L-glucosamine moiety is unknown, though the biosynthetic gene cluster have been proposed.

dTDP-L-Rha biosynthesis, Glc-1P => dTDP-L-Rha (module M00793, complete in this genome):
1. D-Glucose 1-phosphate => dTDP-glucose. dTTP + D-Glucose 1-phosphate <=> Diphosphate + dTDP-glucose (R02328, EC 2.7.7.24). Catalysed by glucose-1-phosphate thymidylyltransferase: rfbA (L2Y96_04795).
2. dTDP-glucose => dTDP-4-oxo-6-deoxy-D-glucose. dTDP-glucose <=> dTDP-4-oxo-6-deoxy-D-glucose + H2O (R06513, EC 4.2.1.46). Catalysed by dTDP-glucose 4,6-dehydratase: rfbB (L2Y96_04800).
3. dTDP-4-oxo-6-deoxy-D-glucose <=> dTDP-4-dehydro-beta-L-rhamnose (R06514, EC 5.1.3.13). Catalysed by dTDP-4-dehydrorhamnose 3,5-epimerase: rfbC (L2Y96_04790).
4. dTDP-4-dehydro-beta-L-rhamnose => dTDP-L-rhamnose. dTDP-L-rhamnose + NADP+ <=> dTDP-4-dehydro-beta-L-rhamnose + NADPH + H+ (R02777, EC 1.1.1.133). Catalysed by dTDP-4-dehydrorhamnose reductase: rfbD (L2Y96_04785).

Further reactions:
  D-Glucose 1-phosphate <=> D-Glucose 6-phosphate (R08639, EC 5.4.2.2). Catalysed by phosphoglucomutase: pgm (L2Y96_10845); phosphomannomutase / phosphoglucomutase: L2Y96_21615, L2Y96_04840.
  1D-myo-Inositol 3-phosphate => myo-Inositol. 1D-myo-Inositol 3-phosphate + H2O <=> myo-Inositol + Orthophosphate (R01187, EC 3.1.3.25). Catalysed by myo-inositol-1(or 4)-monophosphatase: L2Y96_05180.
  myo-Inositol => 2,4,6/3,5-Pentahydroxycyclohexanone. myo-Inositol + NAD+ <=> 2,4,6/3,5-Pentahydroxycyclohexanone + NADH + H+ (R01183, EC 1.1.1.18). Catalysed by myo-inositol 2-dehydrogenase / D-chiro-inositol 1-dehydrogenase: iolG (L2Y96_04310), L2Y96_04315.
  D-Glucose => D-Glucose 6-phosphate. ATP + D-Glucose <=> ADP + D-Glucose 6-phosphate (R00299, EC 2.7.1.2). Catalysed by glucokinase: glk (L2Y96_22270), glk (L2Y96_02090), L2Y96_03030, glk (L2Y96_07170).

Compounds on the reference map, across all species:
D-Glucose; D-Glucose 6-phosphate; D-Glucose 1-phosphate; myo-Inositol; Streptomycin; dTDP-4-dehydro-beta-L-rhamnose; 2,4,6/3,5-Pentahydroxycyclohexanone; dTDP-glucose; Streptidine 6-phosphate; Streptomycin 6-phosphate; 1-Amino-1-deoxy-scyllo-inositol; Dihydrostreptomycin 6-phosphate; 1-Amino-1-deoxy-scyllo-inositol 4-phosphate; 1-Guanidino-1-deoxy-scyllo-inositol 4-phosphate; 1D-1-Guanidino-3-amino-1,3-dideoxy-scyllo-inositol; dTDP-L-rhamnose; dTDP-L-dihydrostreptose; 1D-myo-Inositol 3-phosphate; 1-Guanidino-1-deoxy-scyllo-inositol; 1D-1-Guanidino-1-deoxy-3-dehydro-scyllo-inositol; O-(1->4)-alpha-L-Dihydrostreptosyl-streptidine 6-phosphate; NDP-N-methyl-L-glucosamine; N1-Amidinostreptamine 6-phosphate; dTDP-4-oxo-6-deoxy-D-glucose

Modules complete in this genome:
  dTDP-L-Rha biosynthesis, Glc-1P => dTDP-L-Rha (M00793)

Related pathways:
  Polyketide sugar unit biosynthesis
